EMBL GEMs Sphingobacterium thalpophilum DSM 11723: Alanine and Aspartate Metabolism
Organism: Sphingobacterium thalpophilum DSM 11723
9 reactions and 15 genes.
The model file names no subsystems; reactions are grouped by the subsystem or pathway that their identifiers have in BiGG, VMH, KEGG or MetaCyc, so a group may be only a fragment of its pathway.

1. Alanine racemase, EC 5.1.1.1
   L-Alanine ⇌ D-Alanine  (cytosol)
   Genes: FGL37_RS02790

2. D-Amino acid dehydrogenase, EC 1.4.99.1
   D-Alanine + Flavin adenine dinucleotide oxidized + H2O → Flavin adenine dinucleotide reduced + Ammonium + Pyruvate  (cytosol)
   Genes: FGL37_RS01520

3. L-alanine transaminase, EC 2.6.1.2
   2-Oxoglutarate + L-Alanine ⇌ L-Glutamate + Pyruvate  (cytosol)
   Genes: FGL37_RS22650 or FGL37_RS24530 or FGL37_RS01395 or FGL37_RS08990

4. Aspartate transaminase, EC 2.6.1.1
   2-Oxoglutarate + L-Aspartate ⇌ L-Glutamate + Oxaloacetate  (cytosol)
   Genes: FGL37_RS22650 or FGL37_RS24530 or FGL37_RS07210 or FGL37_RS01395 or FGL37_RS18835 or pdxR or WP_037534574.1

5. L-asparaginase, EC 3.5.1.38
   L-Asparagine + H2O → L-Aspartate + Ammonium  (periplasm)
   Genes: FGL37_RS11080

6. L-asparaginase, EC 3.5.1.38
   L-Asparagine + H2O → L-Aspartate + Ammonium  (cytosol)
   Genes: FGL37_RS14820 or FGL37_RS11080

7. Asparagine synthase (glutamine-hydrolysing), EC 6.3.5.4
   L-Aspartate + ATP + L-Glutamine + H2O → AMP + L-Asparagine + L-Glutamate + H+ + Diphosphate  (cytosol)
   Genes: asnB

8. Asparagine synthetase, EC 6.3.1.1
   L-Aspartate + ATP + Ammonium → AMP + L-Asparagine + H+ + Diphosphate  (cytosol)
   Genes: asnA

9. L-aspartate oxidase, EC 1.4.3.2
   L-Aspartate + H2O + O2 → Hydrogen peroxide + Ammonium + Oxaloacetate  (cytosol)
   Genes: nadB

Genes: FGL37_RS02790, FGL37_RS22650, FGL37_RS24530, FGL37_RS01395, FGL37_RS08990, FGL37_RS14820, FGL37_RS11080, asnB, asnA, nadB, FGL37_RS07210, FGL37_RS18835, pdxR, WP_037534574.1, FGL37_RS01520